Proline degradation in Escherichia coli K-12 sub MG1655

Genome GCF_000005845.2 (Gammaproteobacteria); 2 of 2 orthologous groups present.

- AdhE, Succinate-semialdehyde dehydrogenase (COG1012; EC 1.2.1.16): b0312 (NP_414846.1, 490 aa), b1241 (NP_415757.1, 891 aa), b1300 (NP_415816.1, 495 aa), b1385 (NP_415903.4, 499 aa), b1387 (NP_415905.1, 681 aa), b1415 (NP_415933.1, 479 aa), b1444 (NP_415961.1, 474 aa), b1525 (NP_416042.2, 462 aa), b1746 (NP_416260.1, 492 aa), b2455 (NP_416950.1, 467 aa), b2661 (NP_417147.1, 482 aa), b3588 (NP_418045.4, 512 aa)
  (1) succinate semialdehyde + NADP(+) + H2O = succinate + NADPH + 2 H(+). (2) succinate semialdehyde + NAD(+) + H2O = succinate + NADH + 2 H(+)
- PutA, Proline dehydrogenase (COG0506; EC 1.5.5.2): b1014 (NP_415534.1, 1320 aa)
  L-proline + a quinone = (S)-1-pyrroline-5-carboxylate + a quinol + H(+)
